Set: KEGG_SERINE/THREONINE_KINASE_19
Species: Populus trichocarpa
Database: PlantGSEA
Description: serine/threonine kinase 19

Genes (1):
- Potri.005G225900
